L-homocysteine biosynthesis in Winogradskyella ouciana

Class: Amino-acid biosynthesis. Proteins placed by automatic annotation (unreviewed entries).

Sub-pathway: L-homocysteine from S-adenosyl-L-homocysteine
Step 1 of 1: adenosylhomocysteinase (EC 3.13.2.1). Genes: ahcY (F1003_04920, A0A7K1GAD3)
  S-adenosyl-L-homocysteine + H2O = L-homocysteine + adenosine [RHEA:21708]
